One subsystem of AGORA2 Lactobacillus curvatus CRL 705, a genome-scale metabolic model of Lactobacillus curvatus CRL 705, version 2.01: 17 reactions and 13 genes.
Reactions are grouped by the subsystem they have in other AGORA2 strains.

1. dihydrofolate synthase, EC 6.3.2.12
   ATP + Dihydropteroate + L-glutamate -> ADP + 7,8-Dihydrofolate + H+ + phosphate  (cytoplasm)
   Genes: 1074451.3.1210_11_19.peg
   MetaNetX MNXR32670

2. dihydrofolate reductase, EC 1.5.1.3
   7,8-Dihydrofolate + NADP+ <-> Folate + NADPH  (cytoplasm)
   Genes: g.23895.CDS.642 or g.23895.CDS.58
   MetaNetX MNXR2269

3. Dihydrofolate Reductase, EC 1.5.1.3
   7,8-Dihydrofolate + H+ + NADPH <-> NADP+ + 5,6,7,8-Tetrahydrofolate  (cytoplasm)
   Genes: 1074451.3.826_12.peg or 1074451.3.910_12.peg
   Rhea 15012; KEGG R00939; MetaNetX MNXR97401

4. TetrahydrofolateL-glutamate gamma-ligase (ADP-forming), EC 6.3.2.17
   ATP + L-glutamate + 5,6,7,8-Tetrahydrofolate -> ADP + H+ + phosphate + Tetrahydrofolyl-[Glu](2)  (cytoplasm)
   Genes: 1074451.3.1210_11_19.peg
   MetaNetX MNXR82872

5. Formate-Tetrahydrofolate Ligase, EC 6.3.2.17
   ATP + Formate + 5,6,7,8-Tetrahydrofolate -> 10-Formyltetrahydrofolate + ADP + phosphate  (cytoplasm)
   Genes: g.23895.CDS.513
   MetaNetX MNXR2319

6. Folylpolyglutamate Synthetase (10Fthf), EC 6.3.2.17
   10-Formyltetrahydrofolate + ATP + 4 L-glutamate -> 10-formyltetrahydrofolate-[Glu](5) + ADP + 3 H2O + H+ + phosphate  (cytoplasm)
   Genes: g.23895.CDS.1182 and g.23895.CDS.1182
   MetaNetX MNXR81305

7. Methenyltetrahydrofolate Cyclohydrolase, EC 3.5.4.9
   H2O + 5,10-Methenyltetrahydrofolate <-> 10-Formyltetrahydrofolate + H+  (cytoplasm)
   Genes: g.23895.CDS.513 or (g.23895.CDS.100 and g.23895.CDS.100)
   Rhea 23703; KEGG R01655; MetaNetX MNXR101748

8. Glutamate formiminotransferase (EC 2.1.2.5) @ Glutamate formyltransferase
   5-Formiminotetrahydrofolate + L-glutamate <-> N-Formimidoyl-L-glutamate + H+ + 5,6,7,8-Tetrahydrofolate  (cytoplasm)
   Genes: g.23895.CDS.226
   MetaNetX MNXR32839

9. Glycine Cleavage System, EC 2.1.2.10
   Glycine + NAD+ + 5,6,7,8-Tetrahydrofolate -> CO2 + 5,10-Methylenetetrahydrofolate + NADH + Ammonium  (cytoplasm)
   Genes: g.23895.CDS.774
   MetaNetX MNXR83036

10. methylenetetrahydrofolate reductase NADPH2, EC 1.5.1.20
   5-Methyltetrahydrofolate + NADP+ <-> 2 H+ + 5,10-Methylenetetrahydrofolate + NADPH  (cytoplasm)
   MetaNetX MNXR3645

11. Methylenetetrahydrofolate Dehydrogenase (NADP), EC 1.5.1.5
   5,10-Methylenetetrahydrofolate + NADP+ <-> 5,10-Methenyltetrahydrofolate + NADPH  (cytoplasm)
   Genes: g.23895.CDS.100 and g.23895.CDS.100
   Rhea 22815; KEGG R01220; MetaNetX MNXR101749

12. aminomethyltransferase
   5-formyltetrahydrofolate(2-) + H+ <-> H2O + 5,10-Methenyltetrahydrofolate  (cytoplasm)
   Genes: g.23895.CDS.774
   MetaNetX MNXR2272

13. 5-Formethyltetrahydrofolate Cyclo-Ligase, EC 6.3.3.2
   5-formyltetrahydrofolate(2-) + ATP -> ADP + 5,10-Methenyltetrahydrofolate + phosphate  (cytoplasm)
   Genes: g.23895.CDS.870
   Rhea 10491; KEGG R02301; MetaNetX MNXR99668

14. GTP 7, 8-8, 9-Dihydrolase, EC 3.5.4.16
   GTP + H2O -> Formamidopyrimidine nucleoside triphosphate  (cytoplasm)
   Genes: g.23895.CDS.957 or g.23895.CDS.1581
   MetaNetX MNXR2834

15. Formamidopyrimidine Nucleoside Triphosphate 7, 8-8, 9-Dihydrolase, EC 3.5.4.16
   Formamidopyrimidine nucleoside triphosphate + H2O -> 2,5-Diaminopyrimidine nucleoside triphosphate + Formate + H+  (cytoplasm)
   Genes: g.23895.CDS.957 or g.23895.CDS.1581
   MetaNetX MNXR85297

16. GTP 7, 8-8, 9-Dihydrolase, EC 3.5.4.16
   2,5-Diaminopyrimidine nucleoside triphosphate -> 2,5-Diamino-6-(5-triphosphoryl-3,4-trihydroxy-2-oxopentyl)- amino-4-oxopyrimidine  (cytoplasm)
   Genes: g.23895.CDS.1581 or g.23895.CDS.957
   MetaNetX MNXR74388

17. 2-Amino-4-Hydroxy-6- (Erythro-1, 2, 3-Trihydroxypropyl) Dihydropteridine Triphosphate 7, 8-8, 9-Dihydrolase, EC 3.5.4.16
   7,8-dihydroneopterin 3-triphosphate(4-) + H2O -> 2,5-Diamino-6-(5-triphosphoryl-3,4-trihydroxy-2-oxopentyl)- amino-4-oxopyrimidine  (cytoplasm)
   Genes: g.23895.CDS.1581 or g.23895.CDS.957
   MetaNetX MNXR74304

Genes: g.23895.CDS.642, g.23895.CDS.58, 1074451.3.826_12.peg, 1074451.3.910_12.peg, 1074451.3.1210_11_19.peg, g.23895.CDS.774, g.23895.CDS.1182, g.23895.CDS.870, g.23895.CDS.513, g.23895.CDS.226, g.23895.CDS.100, g.23895.CDS.957, g.23895.CDS.1581

Subsystem: Folate metabolism